Tyrosine metabolism in Natranaerovirga hydrolytica DSM 24176
Subsystem of AGORA2 Natranaerovirga hydrolytica DSM 24176, a genome-scale metabolic model of Natranaerovirga hydrolytica DSM 24176, version 2.01. It holds 3 reactions and 6 genes.
Reactions are grouped by the subsystem they have in other AGORA2 strains.

reaction | equation | compartment | EC | gene rule | PMID
prephenate dehydrogenase | NAD+ + Prephenate -> 3-(4-hydroxyphenyl)pyruvate + CO2 + NADH | cytoplasm | 1.3.1.12 | Natranaerovirga_hydrolytica_DSM_24176__.RAST.CDS.1917 | -
Tyrosine Transaminase | 2-Oxoglutarate + L-tyrosine <-> 3-(4-hydroxyphenyl)pyruvate + L-glutamate | cytoplasm | 2.6.1.1, 2.6.1.5, 2.6.1.57, 2.6.1.9 | Natranaerovirga_hydrolytica_DSM_24176__.RAST.CDS.2325 or Natranaerovirga_hydrolytica_DSM_24176__.RAST.CDS.1644 or Natranaerovirga_hydrolytica_DSM_24176__.RAST.CDS.244 or (Natranaerovirga_hydrolytica_DSM_24176__.RAST.CDS.563 and Natranaerovirga_hydrolytica_DSM_24176__.RAST.CDS.1919) | -
PrephenateNADP+ oxidoreductase(decarboxylating) | NADP+ + Prephenate -> 3-(4-hydroxyphenyl)pyruvate + CO2 + NADPH | cytoplasm | 1.3.1.13 | Natranaerovirga_hydrolytica_DSM_24176__.RAST.CDS.1917 | -

Genes: Natranaerovirga_hydrolytica_DSM_24176__.RAST.CDS.1917, Natranaerovirga_hydrolytica_DSM_24176__.RAST.CDS.2325, Natranaerovirga_hydrolytica_DSM_24176__.RAST.CDS.1644, Natranaerovirga_hydrolytica_DSM_24176__.RAST.CDS.244, Natranaerovirga_hydrolytica_DSM_24176__.RAST.CDS.563, Natranaerovirga_hydrolytica_DSM_24176__.RAST.CDS.1919